# beta-Lactam resistance - Wenyingzhuangia fucanilytica
KEGG pathway wfu01501
Organism: Wenyingzhuangia fucanilytica (Prokaryotes > Bacteria > Bacteroidota > Wenyingzhuangia)
Derived from the reference map by orthology, which does not show that the pathway is active here.
Class: Human Diseases > Drug resistance: antimicrobial

The beta-lactam antibiotics are the most widely used group of antibiotics, which exert their effect by interfering with the structural crosslinking of peptidoglycans in bacterial cell walls. Over the past decades, a rapid increase in the number of beta-lactam-resistant clinical isolates is observed. Bacterial resistance to beta-lactam antibiotics can be achieved by any of the following strategies: producing inactivating enzymes called beta-lactamases, altering the beta-lactam targets of penicillin-binding proteins (PBPs), reducing transport of beta-lactams into the periplasmic space via changes in porins, and using the mechanisms for exclusion of beta-lactams by way of efflux pumps. Resistance may result from intrinsic properties of organisms, through gene mutations, and through plasmid- and transposon-specified genes.

[Interactions and regulation (reference wiring, genes placed by orthology)]
* AXE80_08265 [nagZ] indirectly inhibits AXE80_04420 [blaI].
* beta-Lactam antibiotics inhibits AXE80_09530 [mrcA]/AXE80_13070 [mrcA], AXE80_01690 [mrdA], AXE80_00335 [ftsI] and the complex of AXE80_06605 [acrB]/AXE80_12850 [acrB] + AXE80_06610 [acrA]/AXE80_12855 [acrA] + AXE80_04110 [tolC] group (AXE80_04110 [tolC], AXE80_05260 [tolC], AXE80_11760 [tolC], AXE80_06600 [oprM], AXE80_12845 [oprM]).
* beta-Lactam antibiotics activates AXE80_04425 [blaR1].
* AXE80_04425 [blaR1] inhibits AXE80_04420 [blaI].

[Genes]
* AXE80_08265: beta-N-acetylglucosaminidase [K01207; EC 3.2.1.52]
* AXE80_04425: hypothetical protein [K02172]
* AXE80_04420: CopY family transcriptional repressor [K02171]
* AXE80_06610: efflux transporter periplasmic adaptor subunit [K03585]
* AXE80_12855: efflux transporter periplasmic adaptor subunit [K03585]
* AXE80_06605: multidrug transporter AcrB [K18138]
* AXE80_12850: multidrug transporter AcrB [K18138]
* AXE80_06600: hypothetical protein [K18139]
* AXE80_12845: RND transporter [K18139]
* AXE80_04110: hypothetical protein [K12340]
* AXE80_05260: transporter [K12340]
* AXE80_11760: hypothetical protein [K12340]
* AXE80_09530: hypothetical protein [K05366; EC 2.4.99.28, 3.4.16.4]
* AXE80_13070: penicillin-binding protein [K05366; EC 2.4.99.28, 3.4.16.4]
* AXE80_01690: penicillin-binding protein [K05515; EC 3.4.16.4]
* AXE80_00335: penicillin-binding protein [K03587; EC 3.4.16.4]
